Gluconeogenesis in Mus musculus

Class: Carbohydrate biosynthesis. Proteins placed by automatic annotation (unreviewed entries).

Member: phosphoenolpyruvate carboxykinase (GTP) (EC 4.1.1.32). Genes: Pck2 (Q3TDE6)
  oxaloacetate + GTP = phosphoenolpyruvate + GDP + CO2 [RHEA:10388]
Member: phosphoenolpyruvate carboxykinase (GTP) (EC 4.1.1.32). Genes: Pck1 (Q8BSX3)
  oxaloacetate + GTP = phosphoenolpyruvate + GDP + CO2 [RHEA:10388]
  L-seryl-[protein] + GTP = O-phospho-L-seryl-[protein] + GDP + H(+) [RHEA:64020]
Member: fructose-bisphosphatase (EC 3.1.3.11). Genes: Fbp2 (Q3TH92)
  beta-D-fructose 1,6-bisphosphate + H2O = beta-D-fructose 6-phosphate + phosphate [RHEA:11064]
Member: triose-phosphate isomerase (EC 5.3.1.1); methylglyoxal synthase (EC 4.2.3.3). Genes: Tpi1 (H7BXC3)
  D-glyceraldehyde 3-phosphate = dihydroxyacetone phosphate [RHEA:18585]
  dihydroxyacetone phosphate = methylglyoxal + phosphate [RHEA:17937]
Member: pyruvate carboxylase (EC 6.4.1.1). Genes: Pcx (E9QPD7)
  hydrogencarbonate + pyruvate + ATP = oxaloacetate + ADP + phosphate + H(+) [RHEA:20844]
Other members. Genes: Pck2 (Q8R3X7)
